A KEGG organism pathway
Organism: Vibrio coralliilyticus RE98 (Prokaryotes > Bacteria > other Gammaproteobacteria > Vibrio)
Projected from a reference pathway through KEGG orthologs, so not all of it need apply to this organism.

Genes:
- ligA (IX92_11510): NAD-dependent DNA ligase LigA [K01972; EC 6.5.1.2]
- IX92_00360: DNA polymerase I [K02335; EC 2.7.7.7]
- uvrD (IX92_00555): DNA-dependent helicase II [K03657; EC 5.6.2.4]
- IX92_13555: excinuclease ABC subunit A [K03701]
- IX92_10600: excinuclease ABC subunit B [K03702]
- uvrC (IX92_09250): excinuclease ABC subunit C [K03703]
- IX92_04885: transcription-repair coupling factor [K03723; EC 5.6.2.4]

Name of this pathway: Nucleotide excision repair - Vibrio coralliilyticus RE98
KEGG pathway vcy03420
Class: Genetic Information Processing > Replication and repair

Nucleotide excision repair (NER) is a mechanism to recognize and repair bulky DNA damage caused by compounds, environmental carcinogens, and exposure to UV-light. In humans hereditary defects in the NER pathway are linked to at least three diseases: xeroderma pigmentosum (XP), Cockayne syndrome (CS), and trichothiodystrophy (TTD). The repair of damaged DNA involves at least 30 polypeptides within two different sub-pathways of NER known as transcription-coupled repair (TCR-NER) and global genome repair (GGR-NER). TCR refers to the expedited repair of lesions located in the actively transcribed strand of genes by RNA polymerase II (RNAP II). In GGR-NER the first step of damage recognition involves XPC-hHR23B complex together with XPE complex (in prokaryotes, uvrAB complex). The following steps of GGR-NER and TCR-NER are similar.
